carotenoid cleavage

Organism: Zea mays Ms71
Source: MaizeGDB_E2P2_Ms71 E2P2 pathway table (computationally predicted pathway/genome database)

Reaction steps:
1. β-carotene + dioxygen => all-trans-10'-apo-β-carotenal + β-ionone (EC 1.13.11.71; RXN-10741)
   no enzyme is linked to this step in the database
2. all-trans-10'-apo-β-carotenal + dioxygen => 13-apo-β-carotenone + (2E,4E,6E)-4-methylocta-2,4,6-trienedial (EC 1.13.11.70; RXN-12393)
   enzyme: all-trans-10'-apo-beta-carotenal 13,14-cleaving dioxygenase, encoded by Zm00035ab157920
3. all-trans-lycopene + 2 dioxygen => 4,9-dimethyldodeca-2,4,6,8,10-pentaene-1,12-dial + 2 pseudoionone (RXN-12394)
   no enzyme is linked to this step in the database
4. all-trans-lycopene + 2 dioxygen => 4,9,13-trimethyltetradeca-2,4,6,8,10,12-hexaene-1,14-dial + pseudoionone + geranial (RXN-12395)
   no enzyme is linked to this step in the database
5. all-trans-lycopene + 2 dioxygen => pseudoionone + 4,8,13-trimethylhexadeca-heptaenedial + sulcatone (RXN-12396)
   no enzyme is linked to this step in the database
6. zeaxanthin + 2 dioxygen => crocetin dialdehyde + 2 (3S)-3-hydroxycyclocitral (EC 1.14.99.42; RXN-8469)
   no enzyme is linked to this step in the database
7. all-trans-lycopene + 2 dioxygen => 2 sulcatone + bixin aldehyde (EC 1.13.12; RXN-8236)
   no enzyme is linked to this step in the database
8. violaxanthin + 2 dioxygen => 2 5,6-epoxy-3-hydroxy-9-apo-β-caroten-9-one + 4,9-dimethyldodeca-2,4,6,8,10-pentaene-1,12-dial (EC 1.13.11; RXN-7886)
   no enzyme is linked to this step in the database
9. zeaxanthin + 2 dioxygen => 2 3-hydroxy-β-ionone + 4,9-dimethyldodeca-2,4,6,8,10-pentaene-1,12-dial (EC 1.14.99; RXN-7885)
   no enzyme is linked to this step in the database
10. lutein + 2 dioxygen => 3-hydroxy-β-ionone + 3-hydroxy-9-apo-δ-caroten-9-one + 4,9-dimethyldodeca-2,4,6,8,10-pentaene-1,12-dial (EC 1.13.11; RXN-7884)
   no enzyme is linked to this step in the database
11. β-carotene + 2 dioxygen => 2 β-ionone + 4,9-dimethyldodeca-2,4,6,8,10-pentaene-1,12-dial (EC 1.13.11; RXN-7883)
   no enzyme is linked to this step in the database

Genes (1): Zm00035ab157920

Identifier: PWY-6806
Synonyms: carotenoid degradation; apocarotenoid biosynthesis
Pathway class: Metabolic Clusters; Terpenoid Degradation
Evidence in the reference record: experimental
References: PMID 11316814, 19120446, 15342640

Summary (from the reference record of this pathway):
Carotenoid cleavage dioxygenases (CCD) catalyze the oxidative cleavage of C-C double-bonds in carotenoids forming apocarotenoids [PMID 16616608, 20670614]. Apocarotenoids is a diverse class of compounds that play important physiological roles. For example, vitamin A (retinol and retinal) is required for vision in animals, abscisic acid is required for seed development in plants, and many small volatile aroma compounds such as beta-ionone give the characteristic of fruits and flowers. Some CCDs recognize specific carotenoid substrates, whereas others act upon a broad range of substrates. Some cleave specific double bonds while others can cleave double bonds at different positions. So far the best characterized plant CCDs include CCD1, CCD4, CCD7, CCD8, ZCD and LCD. CCD1 and CCD4 have been isolated from a number of plant species [PMID 11316814, 19264332, 15584954, 19120446, 18611853]. They generally show promiscuity in choice of substrates. For example, the rice CCD1, like the Arabidopsis CCD1, cleaves both linear and cyclic carotenoids at the 9,10 and 9',10' positions. In addition, the rice CCD1 also cleaves 5',6' and 7',8' double bonds in combination with cleavage at the 9,10 double bond [PMID 19120446]. The Arabidopsis CCD7 catalyzes a specific asymmetric 9,10-cleavage of beta-carotene to produce beta-ionone (C13) and 10'-apo-beta-carotenal (C27) [PMID 15342640]. 10'-apo-beta-carotenal is further cleaved by CCD8 [PMID 15342640]. ZCD from Crocus sativus is a zeaxanthin-specific CCD that cleaves 7,8(7',8') double bonds [PMID 12509521]. LCD from Bixa orellana is a lycopene-specific CCD that recognizes 5,6(5',6') double bonds [PMID 12829782]. Besides CCDs, Nine-cis-epoxy-carotenoid dioxygenases (NCEDs) is another enzyme class that catalyzes the oxidative cleavage of carotenoids. They specifically cleave the 11,12(11',12') double bond of 9-cis-violaxanthin or 9-cis-neoxanthin which leads to the synthesis of abscisic acid in plants [PMID 11532178].
